Organism: Hymenobacter perfusus. Proteins placed by automatic annotation (unreviewed entries).

Sub-pathway: sirohydrochlorin from precorrin-2
Step 1 of 1: precorrin-2 dehydrogenase (EC 1.3.1.76). Genes: EI293_11530 (A0A428KAV1)
  precorrin-2 + NAD(+) = sirohydrochlorin + NADH + 2 H(+) [RHEA:15613]

Pathway: siroheme biosynthesis (porphyrin-containing compound metabolism) in Hymenobacter perfusus.
